Clostridium isatidis BK32
=========================

Carbohydrate-active enzymes of this genome, by CAZy family (locus or protein name [GenBank protein]).
Taxonomy ID: 182773
Lineage: cellular organisms; Bacteria; Bacillati; Bacillota; Clostridia; Eubacteriales; Clostridiaceae; Clostridium
Glycoside Hydrolases (GH) in 40 proteins; GlycosylTransferases (GT) in 36 proteins; Carbohydrate Esterases (CE) in 5 proteins; Carbohydrate-Binding Modules (CBM) in 5 proteins

GH1 (8): ACNPWN_02650 [XPI48049.1]; ACNPWN_10805 [XPI46915.1]; ACNPWN_04590 [XPI48424.1]; ACNPWN_14180 [XPI47502.1]; ACNPWN_11305 [XPI47013.1]; ACNPWN_11490 [XPI47046.1]; ACNPWN_10790 [XPI46912.1]; ACNPWN_10940 [XPI46942.1]
GH2 (1): ACNPWN_10140 [XPI46788.1]
GH3 (2): ACNPWN_10205 [XPI46799.1]; ACNPWN_07005 [XPI48888.1]
GH4 (6): ACNPWN_09325 [XPI46631.1]; ACNPWN_04520 [XPI48411.1]; ACNPWN_10995 [XPI46953.1]; ACNPWN_00185 [XPI47596.1]; ACNPWN_10975 [XPI46949.1]; ACNPWN_10915 [XPI46937.1]
GH13 (3): ACNPWN_09720 (TreC) [XPI46707.1]; ACNPWN_09365 [XPI46639.1]; ACNPWN_10080 [XPI46777.1]
GH20 (1): ACNPWN_11530 [XPI47054.1]
GH23 (2): ACNPWN_02070 [XPI47942.1]; ACNPWN_08950 [XPI46561.1]
GH25 (1): ACNPWN_03860 [XPI48289.1]
GH25+CBM50 (1): ACNPWN_11445 [XPI47037.1]
GH32 (1): ACNPWN_04400 [XPI48388.1]
GH36 (1): ACNPWN_10170 [XPI46793.1]
GH73 (1): ACNPWN_09700 [XPI46704.1]
GH77 (1): ACNPWN_10745 (MalQ) [XPI46904.1]
GH112 (1): ACNPWN_13985 (GnpA) [XPI47467.1]
GH170 (2): ACNPWN_02155 [XPI47956.1]; ACNPWN_02275 [XPI47980.1]
GH190 (1): ACNPWN_00325 [XPI47624.1]
GHnc (2): ACNPWN_02695 [XPI48058.1]; ACNPWN_10660 [XPI46887.1]
GT1 (2): ACNPWN_02985 (PssE) (fragment) [XPI48116.1]; ACNPWN_02980 (PssD) (fragment) [XPI48115.1]
GT2 (9): ACNPWN_03640 [XPI48245.1]; ACNPWN_03010 [XPI48121.1]; ACNPWN_05550 [XPI48605.1]; ACNPWN_07665 [XPI46316.1]; ACNPWN_02720 [XPI48063.1]; ACNPWN_05720 [XPI48637.1]; ACNPWN_05725 [XPI48638.1]; ACNPWN_14245 [XPI47513.1]; ACNPWN_02995 [XPI48118.1]
GT4 (8): ACNPWN_12345 [XPI47200.1]; ACNPWN_03080 [XPI48135.1]; ACNPWN_02795 [XPI48078.1]; ACNPWN_03060 [XPI48131.1]; ACNPWN_02990 [XPI48117.1]; ACNPWN_08220 [XPI46423.1]; ACNPWN_02790 [XPI48077.1]; ACNPWN_12325 [XPI47196.1]
GT5 (1): ACNPWN_13910 (GlgA) [XPI47455.1]
GT8 (2): ACNPWN_13120 [XPI47326.1]; ACNPWN_02810 [XPI48081.1]
GT26 (1): ACNPWN_08230 [XPI46425.1]
GT28 (2): ACNPWN_12235 [XPI47181.1]; ACNPWN_05575 [XPI48610.1]
GT35 (2): ACNPWN_04650 [XPI48436.1]; ACNPWN_13875 [XPI47451.1]
GT51 (1): ACNPWN_08850 [XPI46541.1]
GT84+GH189+GH94 (1): ACNPWN_02580 [XPI48035.1]
GT119 (4): ACNPWN_08720 (SpovE) [XPI46518.1]; ACNPWN_08165 (SpovE) [XPI46412.1]; ACNPWN_13555 [XPI47404.1]; ACNPWN_11820 (RodA) [XPI47108.1]
GT121 (1): ACNPWN_03145 [XPI48148.1]
GTnc (2): ACNPWN_03090 [XPI48137.1]; ACNPWN_08225 [XPI46424.1]
CE4 (4): ACNPWN_12440 [XPI47219.1]; ACNPWN_08210 (PdaA) [XPI46421.1]; ACNPWN_08390 [XPI48989.1]; ACNPWN_05475 [XPI48590.1]
CE9 (1): ACNPWN_12065 (NagA) [XPI47154.1]
CBM34+GH13 (1): ACNPWN_11315 [XPI47015.1]
CBM48+GH13 (2): ACNPWN_13915 (GlgB) [XPI47456.1]; ACNPWN_12475 (PulA) [XPI47221.1]
CBM50 (1): ACNPWN_12300 [XPI47192.1]